A KEGG organism pathway
Organism: Nitrogeniibacter mangrovi (Prokaryotes > Bacteria > Betaproteobacteria > Nitrogeniibacter)
Projected from a reference pathway through KEGG orthologs, so not all of it need apply to this organism.

Reactions:
* L-Asparagine => L-Aspartate. L-Asparagine + H2O <=> L-Aspartate + Ammonia (R00485, EC 3.5.1.1). Catalysed by L-asparaginase: G3580_03145.
* 3-Cyano-L-alanine => gamma-Glutamyl-beta-cyanoalanine. 3-Cyano-L-alanine + L-Glutamate <=> gamma-Glutamyl-beta-cyanoalanine + H2O (R03970, EC 2.3.2.2). Catalysed by gamma-glutamyltranspeptidase / glutathione hydrolase: ggt (G3580_11690).
* 3-Aminopropiononitrile => gamma-Glutamyl-beta-aminopropiononitrile. 3-Aminopropiononitrile + L-Glutamate <=> gamma-Glutamyl-beta-aminopropiononitrile + H2O (R03971, EC 2.3.2.2). Catalysed by gamma-glutamyltranspeptidase / glutathione hydrolase: ggt.
* Glycine <=> L-Serine. 5,10-Methylenetetrahydrofolate + Glycine + H2O <=> Tetrahydrofolate + L-Serine (R00945, EC 2.1.2.1). Catalysed by glycine hydroxymethyltransferase: G3580_13105.

This pathway is Cyanoamino acid metabolism - Nitrogeniibacter mangrovi.
KEGG pathway azq00460
Class: Metabolism > Metabolism of other amino acids
